7,8-dihydroneopterin triphosphate biosynthesis in Nocardioides guangzhouensis

Class: Cofactor biosynthesis. Proteins placed by automatic annotation (unreviewed entries).

Sub-pathway: 7,8-dihydroneopterin triphosphate from GTP
Step 1 of 1: GTP cyclohydrolase I (EC 3.5.4.16). Genes: folE (EKO23_15800, A0A4Q4ZB71), folE (EKO23_08110, A0A4Q4ZHF1), folE (EKO23_04110, A0A4Q4ZIH8)
  GTP + H2O = 7,8-dihydroneopterin 3'-triphosphate + formate + H(+) [RHEA:17473]
